Phosphatidylinositol phosphate biosynthesis in Terrapene triunguis

Class: Phospholipid metabolism. Proteins placed by automatic annotation (unreviewed entries).

Member: phosphatidylinositol-4,5-bisphosphate 3-kinase (EC 2.7.1.153); phosphatidylinositol 3-kinase (EC 2.7.1.137). Genes: PIK3CD (A0A674JZZ1)
  a 1,2-diacyl-sn-glycero-3-phospho-(1D-myo-inositol-4,5-bisphosphate) + ATP = a 1,2-diacyl-sn-glycero-3-phospho-(1D-myo-inositol-3,4,5-trisphosphate) + ADP + H(+) [RHEA:21292]
  a 1,2-diacyl-sn-glycero-3-phospho-(1D-myo-inositol) + ATP = a 1,2-diacyl-sn-glycero-3-phospho-(1D-myo-inositol-3-phosphate) + ADP + H(+) [RHEA:12709]
  1-octadecanoyl-2-(5Z,8Z,11Z,14Z)-eicosatetraenoyl-sn-glycero-3-phospho-1D-myo-inositol 4,5-bisphosphate + ATP = 1-octadecanoyl-2-(5Z,8Z,11Z,14Z-eicosatetraenoyl)-sn-glycero-3-phospho-(1D-myo-inositol 3,4,5-triphosphate) + ADP + H(+) [RHEA:43396]
Member: phosphatidylinositol-4,5-bisphosphate 3-kinase (EC 2.7.1.153); non-specific serine/threonine protein kinase (EC 2.7.11.1); phosphatidylinositol 3-kinase (EC 2.7.1.137); phosphatidylinositol-4-phosphate 3-kinase (EC 2.7.1.154). Genes: PIK3CG (A0A674IDN8)
  a 1,2-diacyl-sn-glycero-3-phospho-(1D-myo-inositol-4,5-bisphosphate) + ATP = a 1,2-diacyl-sn-glycero-3-phospho-(1D-myo-inositol-3,4,5-trisphosphate) + ADP + H(+) [RHEA:21292]
  L-seryl-[protein] + ATP = O-phospho-L-seryl-[protein] + ADP + H(+) [RHEA:17989]
  a 1,2-diacyl-sn-glycero-3-phospho-(1D-myo-inositol) + ATP = a 1,2-diacyl-sn-glycero-3-phospho-(1D-myo-inositol-3-phosphate) + ADP + H(+) [RHEA:12709]
  a 1,2-diacyl-sn-glycero-3-phospho-(1D-myo-inositol 4-phosphate) + ATP = a 1,2-diacyl-sn-glycero-3-phospho-(1D-myo-inositol-3,4-bisphosphate) + ADP + H(+) [RHEA:18373]
Member: phosphatidylinositol-4,5-bisphosphate 3-kinase (EC 2.7.1.153); non-specific serine/threonine protein kinase (EC 2.7.11.1). Genes: PIK3CB (A0A674JF79)
  a 1,2-diacyl-sn-glycero-3-phospho-(1D-myo-inositol-4,5-bisphosphate) + ATP = a 1,2-diacyl-sn-glycero-3-phospho-(1D-myo-inositol-3,4,5-trisphosphate) + ADP + H(+) [RHEA:21292]
  L-seryl-[protein] + ATP = O-phospho-L-seryl-[protein] + ADP + H(+) [RHEA:17989]
  1-octadecanoyl-2-(5Z,8Z,11Z,14Z)-eicosatetraenoyl-sn-glycero-3-phospho-1D-myo-inositol 4,5-bisphosphate + ATP = 1-octadecanoyl-2-(5Z,8Z,11Z,14Z-eicosatetraenoyl)-sn-glycero-3-phospho-(1D-myo-inositol 3,4,5-triphosphate) + ADP + H(+) [RHEA:43396]
Member: phosphatidylinositol-4,5-bisphosphate 3-kinase (EC 2.7.1.153); non-specific serine/threonine protein kinase (EC 2.7.11.1); phosphatidylinositol 3-kinase (EC 2.7.1.137). Genes: PIK3CA (A0A674IVU5)
  a 1,2-diacyl-sn-glycero-3-phospho-(1D-myo-inositol-4,5-bisphosphate) + ATP = a 1,2-diacyl-sn-glycero-3-phospho-(1D-myo-inositol-3,4,5-trisphosphate) + ADP + H(+) [RHEA:21292]
  L-seryl-[protein] + ATP = O-phospho-L-seryl-[protein] + ADP + H(+) [RHEA:17989]
  1-octadecanoyl-2-(5Z,8Z,11Z,14Z)-eicosatetraenoyl-sn-glycero-3-phospho-1D-myo-inositol 4,5-bisphosphate + ATP = 1-octadecanoyl-2-(5Z,8Z,11Z,14Z-eicosatetraenoyl)-sn-glycero-3-phospho-(1D-myo-inositol 3,4,5-triphosphate) + ADP + H(+) [RHEA:43396]
  a 1,2-diacyl-sn-glycero-3-phospho-(1D-myo-inositol) + ATP = a 1,2-diacyl-sn-glycero-3-phospho-(1D-myo-inositol-3-phosphate) + ADP + H(+) [RHEA:12709]
  1,2-dioctanoyl-sn-glycero-3-phospho-(1D-myo-inositol-4,5-bisphosphate) + ATP = 1,2-dioctanoyl-sn-glycero-3-phospho-(1D-myo-inositol-3,4,5-trisphosphate) + ADP + H(+) [RHEA:55632]
Member: phosphatidylinositol-4,5-bisphosphate 3-kinase (EC 2.7.1.153); phosphatidylinositol 3-kinase (EC 2.7.1.137). Genes: PIK3CD (A0A674K3M6)
  a 1,2-diacyl-sn-glycero-3-phospho-(1D-myo-inositol-4,5-bisphosphate) + ATP = a 1,2-diacyl-sn-glycero-3-phospho-(1D-myo-inositol-3,4,5-trisphosphate) + ADP + H(+) [RHEA:21292]
  1-octadecanoyl-2-(5Z,8Z,11Z,14Z)-eicosatetraenoyl-sn-glycero-3-phospho-1D-myo-inositol 4,5-bisphosphate + ATP = 1-octadecanoyl-2-(5Z,8Z,11Z,14Z-eicosatetraenoyl)-sn-glycero-3-phospho-(1D-myo-inositol 3,4,5-triphosphate) + ADP + H(+) [RHEA:43396]
  a 1,2-diacyl-sn-glycero-3-phospho-(1D-myo-inositol) + ATP = a 1,2-diacyl-sn-glycero-3-phospho-(1D-myo-inositol-3-phosphate) + ADP + H(+) [RHEA:12709]
